Protein modification > phosphorylation > TKL protein kinase superfamily > LRR-XIII protein kinase families > protein kinase (LRR-XIIIa)
Erigeron canadensis, MapMan bin assignment (PLAZA 5.0)

Identifier: 18.4.1.13.1
Parent bin: Protein modification > phosphorylation > TKL protein kinase superfamily > LRR-XIII protein kinase families

Genes assigned to this bin (4):
ECA232G0931, ECA236G1430, ECA240G3825, ECA246G5293
